Organism: Pelagimonas varians. Proteins placed by automatic annotation (unreviewed entries).

Sub-pathway: glycine from L-serine
Step 1 of 1: glycine hydroxymethyltransferase (EC 2.1.2.1). Genes: glyA1 (PEV8663_00830, A0A238K2A2)
  (6R)-5,10-methylene-5,6,7,8-tetrahydrofolate + glycine + H2O = (6S)-5,6,7,8-tetrahydrofolate + L-serine [RHEA:15481]

Pathway: glycine biosynthesis (amino-acid biosynthesis) in Pelagimonas varians.
